One subsystem of EMBL GEMs Myroides injenensis M09 0166, a genome-scale metabolic model of Myroides injenensis M09 0166: 8 reactions and 1 gene.
The model file names no subsystems; reactions are grouped by the subsystem or pathway that their identifiers have in BiGG, VMH, KEGG or MetaCyc, so a group may be only a fragment of its pathway.

1. Benzylsuccinyl-CoA dehydrogenase
   FADH2 + E-Phenylitaconyl-CoA => FAD + Benzylsuccinyl-CoA  (cytosol)

2. Benzylsuccinate CoA-transferase, EC 2.8.3.15
   Succinyl-CoA + Benzylsuccinate <=> Succinate + Benzylsuccinyl-CoA  (cytosol)

3. Succinyl:benzoate CoA transferase
   4 H+ + Succinyl-CoA + Benzoate <=> Succinate + Benzoyl-CoA  (cytosol)
   Genes: WP_010251228.1

4. Succinyl:4-hydroxybenzoate CoA transferase
   4-Hydroxybenzoate + Succinyl-CoA <=> Succinate + 4 hydroxybenoyl CoA  (cytosol)
   Genes: WP_010251228.1

5. 4-hydroxybenzoylCoA reducatse
   6 H+ + 4 hydroxybenoyl CoA + Ferredoxin (reduced form 4:2) => H2O + Benzoyl-CoA + Ferredoxin (oxidized form 4:2)  (cytosol)

6. Benzylsuccinate synthase, EC 4.1.99.11
   Fumarate + Toluene <=> Benzylsuccinate  (cytosol)

7. Phenylitaconyl-CoA hydratase, EC 4.2.1.-
   H2O + E-Phenylitaconyl-CoA <=> (Hydroxymethylphenyl)succinyl-CoA  (cytosol)

8. 2-[hydroxy(phenyl)methyl]-succinyl-CoA dehydrogenase
   NAD+ + (Hydroxymethylphenyl)succinyl-CoA <=> H+ + NADH + O-Succinylbenzoyl-CoA  (cytosol)

Subsystem: Aromatic Compound degradation